# ABC transporters - Thalassospira tepidiphila
KEGG pathway ttb02010
Organism: Thalassospira tepidiphila (Prokaryotes > Bacteria > Alphaproteobacteria > Thalassospira)
The steps and any description are KEGG's general ones. This genome's genes are matched to them by orthology.
Only part of this genome's gene assignments is listed here.
Class: Environmental Information Processing > Membrane transport

The ATP-binding cassette (ABC) transporters form one of the largest known protein families, and are widespread in bacteria, archaea, and eukaryotes. They couple ATP hydrolysis to active transport of a wide variety of substrates such as ions, sugars, lipids, sterols, peptides, proteins, and drugs. The structure of a prokaryotic ABC transporter usually consists of three components; typically two integral membrane proteins each having six transmembrane segments, two peripheral proteins that bind and hydrolyze ATP, and a periplasmic (or lipoprotein) substrate-binding protein. Many of the genes for the three components form operons as in fact observed in many bacterial and archaeal genomes. On the other hand, in a typical eukaryotic ABC transporter, the membrane spanning protein and the ATP-binding protein are fused, forming a multi-domain protein with the membrane-spanning domain (MSD) and the nucleotide-binding domain (NBD).

[Interactions and regulation (reference wiring, genes placed by orthology)]
Orthophosphate is linked to pstB (relation type not given).
Nitrate/Nitrite/Cyanate is linked to the complex of nrtC + nrtB + nrtA (relation type not given).
Orthophosphoric monoester is linked to phnC2/phnC (relation type not given).
4-Amino-5-hydroxymethyl-2-methylpyrimidine/N-Formyl-4-amino-5-aminomethyl-2-methylpyrimidine is linked to MACH01_20300 [thiY] (relation type not given).
Spermidine/Putrescine is linked to the complex of potB_1/MACH01_08380 [potB] + MACH01_14900 [potD]/MACH01_26520 [potD] (relation type not given).
Molybdate is linked to the complex of modC + modB + modA (relation type not given).
L-Amino acid is linked to bztD (relation type not given).
Lipoprotein is linked to the complex of lolD1 + MACH01_15660 [lolC_E_F] (relation type not given).
Putrescine is linked to the complex of potF + MACH01_21930 [potH] (relation type not given).
L-Arginine/L-Ornithine is linked to MACH01_17660 [aotP] (relation type not given).
Heme is linked to ccmA (relation type not given).
Maltose/Maltodextrin is linked to aglK (relation type not given).
Betaine/Choline/L-Proline is linked to MACH01_19500 [proW] (relation type not given).
Galactose oligosaccharide/Cyclomaltodextrin/Maltodextrin is linked to aglK (relation type not given).
L-Valine/L-Leucine/L-Isoleucine is linked to the complex of MACH01_13200 [livM]/MACH01_26600 [livM]/MACH01_32030 [livM] + MACH01_04260 [livK]/MACH01_04960 [livK]/MACH01_13240 [livK] (relation type not given).
Mannitol/D-Sorbitol is linked to aglK (relation type not given).
Urea is linked to the complex of MACH01_34020 [urtE] + MACH01_34030 [urtD] + MACH01_34060 [urtA] (relation type not given).
Dipeptide/Heme/5-Aminolevulinate is linked to the complex of dppF + dppC (relation type not given).
alpha,alpha-Trehalose/Maltose is linked to the complex of aglK + MACH01_24890 [thuG] (relation type not given).
Phospholipid is linked to MACH01_18700 [mlaF] (relation type not given).
Fe(III)hydroxamate is linked to the complex of fhuD_1/fhuD_2 + fhuB + fhuC (relation type not given).
D-Glucose/D-Mannose is linked to MACH01_38210 [gtsB] (relation type not given).
Adenosine/Inosine/Uridine is linked to the complex of MACH01_18750 [nupC]/MACH01_34160 [nupC] + MACH01_18770 [nupA]/MACH01_34180 [nupA] (relation type not given).
Zinc cation is linked to the complex of znuC + znuB (relation type not given).
Zinc cation/Manganese/Fe2+ is linked to the complex of troB + mntB + mtsA (relation type not given).
D-Xylose is linked to the complex of xylH + xylF (relation type not given).
AI-2/D-Ribose/D-Xylose is linked to the complex of MACH01_29670 [rbsC] + MACH01_05310 [rbsB]/MACH01_17300 [rbsB] (relation type not given).
Nickel is linked to MACH01_08210 [cbiK] (relation type not given).
Biotin is linked to MACH01_33900 [bioM] (relation type not given).
D-Fructose is linked to MACH01_30780 [frcC] (relation type not given).
AI-2 is linked to the complex of MACH01_07220 [lsrA] + MACH01_07190 [lsrB] (relation type not given).
Glycerol is linked to the complex of MACH01_10710 [glpV] + MACH01_10750 [glpT] (relation type not given).

[Genes]
MACH01_13200: branched-chain amino acid ABC transporter permease [K01998]
MACH01_26600: branched-chain amino acid ABC transporter permease [K01998]
MACH01_32030: branched-chain amino acid ABC transporter permease [K01998]
MACH01_04260: ABC transporter substrate-binding protein [K01999]
MACH01_04960: branched-chain amino acid ABC transporter substrate-binding protein [K01999]
MACH01_13240: branched-chain amino acid ABC transporter substrate-binding protein [K01999]
MACH01_19500: ABC transporter permease [K02001]
modC (MACH01_29260): molybdate transport system ATP-binding protein [K02017; EC 7.3.2.5]
modB (MACH01_29250): molybdate transport system permease protein [K02018]
modA (MACH01_29240): molybdate transport system substrate-binding protein [K02020]
pstB (MACH01_33150): phosphate transport system ATP-binding protein [K02036; EC 7.3.2.1]
phnC2 (MACH01_01830): phosphonate transport system ATP-binding protein [K02041; EC 7.3.2.2]
phnC (MACH01_06660): phosphonate transport system ATP-binding protein [K02041; EC 7.3.2.2]
MACH01_18700: ABC transporter ATP-binding protein [K02065]
ccmA (MACH01_32120): heme exporter protein A [K02193; EC 7.6.2.5]
MACH01_15660: LolC/E family lipoprotein releasing system, protein [K09808]
lolD1 (MACH01_15670): lipoprotein-releasing system ATP-binding protein [K09810; EC 7.6.2.-]
MACH01_32900: cell division protein [K09811]
znuB (MACH01_20140): zinc transport system permease protein [K09816]
znuC (MACH01_20150): zinc transport system ATP-binding protein [K09817; EC 7.2.2.20]
bztD (MACH01_18690): general L-amino acid transport system ATP-binding protein [K09972; EC 7.4.2.1]
MACH01_17660: histidine/lysine/arginine/ornithine ABC transporter ATP-binding protein HisP [K10025; EC 7.4.2.1]
MACH01_08210: nickel transporter [K10094]
aglK (MACH01_24870): alpha-glucoside transport ATP-binding protein AglK [K10111; EC 7.5.2.-]
MACH01_24890: sugar ABC transporter permease [K10238]
MACH01_05310: ABC transporter substrate-binding protein [K10439]
MACH01_17300: ribose ABC transporter substrate-binding protein [K10439]
MACH01_29670: sugar ABC transporter permease [K10440]
xylF (MACH01_26280): D-xylose transport system substrate-binding protein [K10543]
xylH (MACH01_26290): D-xylose transport system permease protein [K10544]
chvE (MACH01_11610): putative multiple sugar transport system substrate-binding protein [K10546]
MACH01_30780: monosaccharide-transporting ATPase [K10553]
MACH01_07190: sugar ABC transporter substrate-binding protein [K10555]
MACH01_07220: sugar ABC transporter ATP-binding protein [K10558]
fhuC (MACH01_10400): ferric hydroxamate transport system ATP-binding protein [K10829; EC 7.2.2.16]
MACH01_14900: putrescine-binding periplasmic protein [K11069]
MACH01_26520: periplasmic spermidine/putrescine-binding protein [K11069]
MACH01_08380: spermidine/putrescine ABC transporter permease [K11071]
potB_1 (MACH01_14920): spermidine/putrescine ABC transporter permease [K11071]
potF (MACH01_21910): putrescine transport system substrate-binding protein [K11073]
MACH01_21930: putrescine ABC transporter permease [K11075]
mtsA (MACH01_31280): manganese/zinc/iron transport system substrate-binding protein [K11707]
mntB (MACH01_31300): manganese/zinc/iron transport system permease protein [K11708]
troB (MACH01_31290): manganese/zinc/iron transport system ATP- binding protein [K11710; EC 7.2.2.5]
MACH01_34060: urea ABC transporter substrate-binding protein [K11959]
MACH01_34030: ABC transporter ATP-binding protein [K11962]
MACH01_34020: ABC transporter ATP-binding protein [K11963]
dppC (MACH01_06760): dipeptide transport system permease protein [K12370]
dppF (MACH01_06740): dipeptide transport system ATP-binding protein [K12372]
nrtA (MACH01_32740): nitrate/nitrite transport system substrate-binding protein [K15576]
nrtB (MACH01_32730): nitrate/nitrite transport system permease protein [K15577]
nrtC (MACH01_32720): nitrate/nitrite transport system ATP-binding protein [K15578; EC 7.3.2.4]
MACH01_20300: ABC transporter ATP-binding protein [K15598]
MACH01_33900: putative ABC transporter ATP-binding protein [K16784; EC 7.6.2.-]
MACH01_38210: sugar ABC transporter permease [K17316]
MACH01_10710: ABC transporter substrate-binding protein [K17321]
MACH01_10750: ABC transporter ATP-binding protein [K17325]
fhuD_1 (MACH01_10380): ferric hydroxamate transport system substrate-binding protein [K23227]
fhuD_2 (MACH01_10390): ferric hydroxamate transport system substrate-binding protein [K23227]
fhuB (MACH01_10370): ferric hydroxamate transport system permease protein [K23228]
MACH01_18750: ABC transporter permease [K23536]
MACH01_34160: ABC transporter permease [K23536]
MACH01_18770: sugar ABC transporter ATP-binding protein [K23537]
MACH01_34180: ABC transporter [K23537]
